Organism: Chenopodium quinoa
Source: MapMan bin assignment (PLAZA 5.0)

Genes assigned to this bin (4):
AUR62011174, AUR62013310, LOC110689667, LOC110728058

MapMan bin: RNA biosynthesis > RNA polymerase II-dependent transcription > transcription initiation > SNAP snRNA transcription factor complex > component SNAPC1
Identifier: 15.3.3.7.1
Parent bin: RNA biosynthesis > RNA polymerase II-dependent transcription > transcription initiation > SNAP snRNA transcription factor complex
